# RNA processing > pre-mRNA splicing > U2-type-intron-specific major spliceosome > U1 small nuclear ribonucleoprotein particle (snRNP)

Organism: Lupinus albus
Source: MapMan bin assignment (PLAZA 5.0)

RNA processing > pre-mRNA splicing > U2-type-intron-specific major spliceosome > U1 small nuclear ribonucleoprotein particle (snRNP) > protein factor (U1-70K) (3):
- Lalb_Chr09g0333571
- Lalb_Chr05g0227631
- Lalb_Chr05g0212861

RNA processing > pre-mRNA splicing > U2-type-intron-specific major spliceosome > U1 small nuclear ribonucleoprotein particle (snRNP) > protein factor (U1A) (1):
Lalb_Chr01g0021731

RNA processing > pre-mRNA splicing > U2-type-intron-specific major spliceosome > U1 small nuclear ribonucleoprotein particle (snRNP) > protein factor (U1C) (2):
Lalb_Chr06g0163281, Lalb_Chr02g0143061

RNA processing > pre-mRNA splicing > U2-type-intron-specific major spliceosome > U1 small nuclear ribonucleoprotein particle (snRNP) > pre-mRNA splicing regulator (DDX5) (3):
Lalb_Chr04g0263171, Lalb_Chr01g0013401, Lalb_Chr13g0297641

RNA processing > pre-mRNA splicing > U2-type-intron-specific major spliceosome > U1 small nuclear ribonucleoprotein particle (snRNP) > accessory protein activities (18):
Lalb_Chr01g0000671, Lalb_Chr01g0001511, Lalb_Chr01g0019501, Lalb_Chr01g0019511, Lalb_Chr01g0020581, Lalb_Chr01g0020591, Lalb_Chr02g0144901, Lalb_Chr03g0024261, Lalb_Chr03g0038051, Lalb_Chr05g0216921, Lalb_Chr05g0228131, Lalb_Chr06g0164981, Lalb_Chr12g0204751, Lalb_Chr16g0392411, Lalb_Chr19g0140131, Lalb_Chr20g0113641, Lalb_Chr20g0113651, Lalb_Chr22g0355781

Identifier: 16.2.1.1
Parent bin: RNA processing > pre-mRNA splicing > U2-type-intron-specific major spliceosome
Child terms with annotated genes: RNA processing > pre-mRNA splicing > U2-type-intron-specific major spliceosome > U1 small nuclear ribonucleoprotein particle (snRNP) > protein factor (U1-70K) (3); RNA processing > pre-mRNA splicing > U2-type-intron-specific major spliceosome > U1 small nuclear ribonucleoprotein particle (snRNP) > protein factor (U1A) (1); RNA processing > pre-mRNA splicing > U2-type-intron-specific major spliceosome > U1 small nuclear ribonucleoprotein particle (snRNP) > protein factor (U1C) (2); RNA processing > pre-mRNA splicing > U2-type-intron-specific major spliceosome > U1 small nuclear ribonucleoprotein particle (snRNP) > pre-mRNA splicing regulator (DDX5) (3); RNA processing > pre-mRNA splicing > U2-type-intron-specific major spliceosome > U1 small nuclear ribonucleoprotein particle (snRNP) > accessory protein activities (18)
